A KEGG organism pathway
Organism: Ferrimonas lipolytica (Prokaryotes > Bacteria > other Gammaproteobacteria > Ferrimonas)
Genes are placed on KEGG's reference pathway by orthology. The organism may not use every step.

[Reactions]
  3-[(3aS,4S,5R,7aS)-5-Hydroxy-7a-methyl-1-oxooctahydro-1H-inden-4-yl]-3-oxopropanoyl-CoA => Acetyl-CoA + (3aS,4S,5R,7aS)-5-Hydroxy-7a-methyl-1-oxooctahydro-1H-indene-4-carboxyl-CoA. 3-[(3aS,4S,5R,7aS)-5-Hydroxy-7a-methyl-1-oxooctahydro-1H-inden-4-yl]-3-oxopropanoyl-CoA + CoA <=> (3aS,4S,5R,7aS)-5-Hydroxy-7a-methyl-1-oxooctahydro-1H-indene-4-carboxyl-CoA + Acetyl-CoA (R13479, EC 2.3.1.16). Catalysed by acetyl-CoA acyltransferase: fadI (HER31_10235), fadA (HER31_15660).
  9-Carboxy-6-methyl-3,7-dioxononanoyl-CoA => Acetyl-CoA + 7-Carboxy-4-methyl-5-oxoheptanoyl-CoA. 9-Carboxy-6-methyl-3,7-dioxononanoyl-CoA + CoA <=> 7-Carboxy-4-methyl-5-oxoheptanoyl-CoA + Acetyl-CoA (R13483, EC 2.3.1.16). Catalysed by acetyl-CoA acyltransferase: fadI, fadA.
  (25R)-3-Oxocholest-4-en-26-oyl-CoA <=> (25S)-3-Oxocholest-4-en-26-oyl-CoA (R13462, EC 5.1.99.4). Catalysed by alpha-methylacyl-CoA racemase: HER31_10610.
  3,24-Dioxocholest-4-en-26-oyl-CoA => Propanoyl-CoA + 3-Oxochol-4-en-24-oyl-CoA. 3,24-Dioxocholest-4-en-26-oyl-CoA + CoA <=> 3-Oxochol-4-en-24-oyl-CoA + Propanoyl-CoA (R13467, EC 2.3.1.16). Catalysed by acetyl-CoA acyltransferase: fadI, fadA.
  3,22-Dioxochol-4-en-24-oyl-CoA => Acetyl-CoA + 3-Oxopregnene-20-carboxyl-CoA. 3,22-Dioxochol-4-en-24-oyl-CoA + CoA <=> 3-Oxopregnene-20-carboxyl-CoA + Acetyl-CoA (R13471, EC 2.3.1.16). Catalysed by acetyl-CoA acyltransferase: fadI, fadA.

Name of this pathway: Steroid degradation - Ferrimonas lipolytica
KEGG pathway fes00984
Class: Metabolism > Xenobiotics biodegradation and metabolism
